# C5-Branched dibasic acid metabolism - Mesorhizobium amorphae
KEGG pathway mamo00660
Organism: Mesorhizobium amorphae (Prokaryotes > Bacteria > Alphaproteobacteria > Mesorhizobium)
Derived from the reference map by orthology, which does not show that the pathway is active here.
Class: Metabolism > Carbohydrate metabolism

Isoleucine biosynthesis, pyruvate => 2-oxobutanoate (module M00535, partly present)
Step 1: Pyruvate => (R)-2-Methylmalate. Reaction R07399. No gene is listed for this step.
Step 2: (R)-2-Methylmalate <=> 2-Methylmaleate. (R)-2-Methylmalate <=> 2-Methylmaleate + H2O (R03896, EC 4.2.1.35). Catalysed by 3-isopropylmalate/(R)-2-methylmalate dehydratase large subunit: A6B35_03185; 3-isopropylmalate/(R)-2-methylmalate dehydratase small subunit: A6B35_03600.
Step 3: 2-Methylmaleate <=> D-erythro-3-Methylmalate. 2-Methylmaleate + H2O <=> D-erythro-3-Methylmalate (R03898, EC 4.2.1.35). Catalysed by 3-isopropylmalate/(R)-2-methylmalate dehydratase large subunit: A6B35_03185; 3-isopropylmalate/(R)-2-methylmalate dehydratase small subunit: A6B35_03600.
Step 4: D-erythro-3-Methylmalate <=> 2-Oxobutanoate. 2-Oxobutanoate + CO2 + NADH + H+ <=> D-erythro-3-Methylmalate + NAD+ (R00994, EC 1.1.1.85). Catalysed by 3-isopropylmalate dehydrogenase: A6B35_03580.

Further reactions
- Pyruvate => Parapyruvate. Parapyruvate <=> 2 Pyruvate (R00008, EC 4.1.3.17). Catalysed by 4-hydroxy-4-methyl-2-oxoglutarate aldolase: A6B35_25145.
- Pyruvate => (S)-2-Acetolactate. (S)-2-Acetolactate + CO2 <=> 2 Pyruvate (R00226, EC 2.2.1.6). Catalysed by acetolactate synthase I/II/III large subunit: A6B35_00780, A6B35_06275, A6B35_23190, A6B35_24170, A6B35_22535; acetolactate synthase I/III small subunit: A6B35_22530.
- Propanoyl-CoA + Glyoxylate <=> L-erythro-3-Methylmalyl-CoA (R00934, EC 4.1.3.24). Catalysed by malyl-CoA/(S)-citramalyl-CoA lyase: A6B35_22110.
- Itaconate <=> Itaconyl-CoA. ATP + Itaconate + CoA <=> ADP + Orthophosphate + Itaconyl-CoA (R02404, EC 6.2.1.5). Catalysed by succinyl-CoA synthetase alpha subunit: A6B35_03290; succinyl-CoA synthetase beta subunit: sucC (A6B35_03300).
- (3S)-Citramalyl-CoA <=> Pyruvate. (3S)-Citramalyl-CoA <=> Acetyl-CoA + Pyruvate (R00237, EC 4.1.3.25). Catalysed by malyl-CoA/(S)-citramalyl-CoA lyase: A6B35_22110.
- L-threo-3-Methylaspartate => Mesaconate. L-threo-3-Methylaspartate <=> Mesaconate + Ammonia (R03696, EC 4.3.1.2). Catalysed by methylaspartate ammonia-lyase: A6B35_31635, A6B35_31710.
